# Carbohydrate metabolism > nucleotide sugar biosynthesis > UDP-N-acetylglucosamine biosynthesis > de novo biosynthesis

Organism: Schrenkiella parvula
Source: MapMan bin assignment (PLAZA 5.0)

Carbohydrate metabolism > nucleotide sugar biosynthesis > UDP-N-acetylglucosamine biosynthesis > de novo biosynthesis > glutamine:fructose-6-phosphate amidotransferase (1):
- Sp3g21850

Carbohydrate metabolism > nucleotide sugar biosynthesis > UDP-N-acetylglucosamine biosynthesis > de novo biosynthesis > glucosamine 6-phosphate N-acetyltransferase (1):
- Sp6g28350

Carbohydrate metabolism > nucleotide sugar biosynthesis > UDP-N-acetylglucosamine biosynthesis > de novo biosynthesis > N-acetylglucosamine-phosphate mutase (1):
- Sp6g26230

Carbohydrate metabolism > nucleotide sugar biosynthesis > UDP-N-acetylglucosamine biosynthesis > de novo biosynthesis > UDP-N-acetylglucosamine pyrophosphorylase (2):
Sp1g26910, Sp4g17300

Identifier: 3.13.9.1
Parent bin: Carbohydrate metabolism > nucleotide sugar biosynthesis > UDP-N-acetylglucosamine biosynthesis
Child terms with annotated genes: Carbohydrate metabolism > nucleotide sugar biosynthesis > UDP-N-acetylglucosamine biosynthesis > de novo biosynthesis > glutamine:fructose-6-phosphate amidotransferase (1); Carbohydrate metabolism > nucleotide sugar biosynthesis > UDP-N-acetylglucosamine biosynthesis > de novo biosynthesis > glucosamine 6-phosphate N-acetyltransferase (1); Carbohydrate metabolism > nucleotide sugar biosynthesis > UDP-N-acetylglucosamine biosynthesis > de novo biosynthesis > N-acetylglucosamine-phosphate mutase (1); Carbohydrate metabolism > nucleotide sugar biosynthesis > UDP-N-acetylglucosamine biosynthesis > de novo biosynthesis > UDP-N-acetylglucosamine pyrophosphorylase (2)
